Organism: Ananas comosus
Source: MapMan bin assignment (PLAZA 5.0)

Genes assigned to this bin (1):
- LOC109716388 (BTB/POZ domain and ankyrin repeat-containing protein NPR1-like)

MapMan bin: Phytohormone action > salicylic acid > perception and signal transduction > receptor protein (NPR1)
Identifier: 11.8.2.2
Parent bin: Phytohormone action > salicylic acid > perception and signal transduction
